Target: Lpcat2
Organism: Mus musculus (translated from human by orthology)
Evidence: text mining, prediction, high-throughput screens or automatic expansion of pathway diagrams; not curated as such by hand
Identifier: Q8BYI6
Protein name: Lysophosphatidylcholine acyltransferase 2

Text-mined or predicted regulation:
- Prkca acts on Lpcat2 [REACH, Sparser; PMID 24742674]
- Transcription factors without a cited paper, each regulates transcription of Lpcat2: Cebpa, Ctcf, Egr1, Stat1, Tal1, Tfap2c [PAZAR, DoRothEA confidence D]; Gata2 [ENCODE-proximal, PAZAR, DoRothEA confidence D]
- Phosphorylation at Ser34 by Prkca [REACH, Sparser; PMID 24742674]